External stimuli response > pathogen > defense mechanisms > pathogen polygalacturonase inhibitor (PGIP)
Carica papaya, MapMan bin assignment (PLAZA 5.0)

Identifier: 26.9.3.4
Parent bin: External stimuli response > pathogen > defense mechanisms

Genes assigned to this bin (2):
- Cpa.g.sc16.41
- Cpa.g.sc85.96
